7,8-dihydroneopterin triphosphate biosynthesis in Clostridium combesii

Class: Cofactor biosynthesis. Proteins placed by automatic annotation (unreviewed entries).

Sub-pathway: 7,8-dihydroneopterin triphosphate from GTP
Step 1 of 1: GTP cyclohydrolase I (EC 3.5.4.16). Genes: folE (CS538_12475, A0A2G7HGK2)
  GTP + H2O = 7,8-dihydroneopterin 3'-triphosphate + formate + H(+) [RHEA:17473]
